N(7)-methylguanine-tRNA biosynthesis in Marinobacter psychrophilus

Class: tRNA modification. Proteins placed by automatic annotation (unreviewed entries).

Member: tRNA (guanine(46)-N(7))-methyltransferase (EC 2.1.1.33). Genes: trmB (ABA45_02730, A0A0H4HXN7)
  guanosine(46) in tRNA + S-adenosyl-L-methionine = N(7)-methylguanosine(46) in tRNA + S-adenosyl-L-homocysteine [RHEA:42708]
